D-Glutamine and D-glutamate metabolism in unclassified Parabacteroides (metagenomic species pangenome msp_0394)
Subsystem of Gut microbiome atlas model msp_0394, a genome-scale metabolic model of unclassified Parabacteroides (metagenomic species pangenome msp_0394). It holds 3 reactions.
The model file names no subsystems; reactions are grouped by the subsystem or pathway that their identifiers have in BiGG, VMH, KEGG or MetaCyc, so a group may be only a fragment of its pathway.

reaction | equation | compartment | EC | gene rule | PMID
L-Glutamate racemase | L-Glutamate <-> D-Glutamate | cytosol | 5.1.1.3 | - | -
UDP-N-acetylmuramoyl-L-alanine:D-glutamate ligase(ADP-forming) | ATP + D-Glutamate + UDP-N-acetylmuramoyl-L-alanine -> ADP + Phosphate + H+ + UDP-N-acetylmuramoyl-L-alanyl-D-glutamate | cytosol | 6.3.2.9 | - | -
UDP-N-acetylmuramate:L-alanine ligase (ADP-forming) | ATP + L-Alanine + UDP-MurNAc -> ADP + Phosphate + H+ + UDP-N-acetylmuramoyl-L-alanine | cytosol | 6.3.2.8 | - | -